L-homocysteine biosynthesis in Histoplasma capsulatum G186AR

Class: Amino-acid biosynthesis. Proteins placed by automatic annotation (unreviewed entries).

Sub-pathway: L-homocysteine from S-adenosyl-L-homocysteine
Step 1 of 1: adenosylhomocysteinase (EC 3.13.2.1). Genes: HCBG_03253 (C0NJC3)
  S-adenosyl-L-homocysteine + H2O = L-homocysteine + adenosine [RHEA:21708]
